Organism: Parvibaculum sedimenti. Proteins placed by automatic annotation (unreviewed entries).

Member: acyl phosphate:glycerol-3-phosphate acyltransferase (EC 2.3.1.275). Genes: plsY (F2P47_09290, A0A6N6VIF3)
  an acyl phosphate + sn-glycerol 3-phosphate = a 1-acyl-sn-glycero-3-phosphate + phosphate [RHEA:34075]
Member: phosphate acyltransferase (EC 2.3.1.274). Genes: plsX (F2P47_08900, A0A6N6VGN8)
  a fatty acyl-[ACP] + phosphate = an acyl phosphate + holo-[ACP] [RHEA:42292]

Pathway: phospholipid metabolism (lipid metabolism) in Parvibaculum sedimenti.
